Tetrahydrofolate interconversion in Leyella stercorea

Class: One-carbon metabolism. Proteins placed by automatic annotation (unreviewed entries).

Member: glycine hydroxymethyltransferase (EC 2.1.2.1). Genes: glyA (DW060_05285, A0A415GNI6)
  (6R)-5,10-methylene-5,6,7,8-tetrahydrofolate + glycine + H2O = (6S)-5,6,7,8-tetrahydrofolate + L-serine [RHEA:15481]
Member: methylenetetrahydrofolate reductase (NADH) (EC 1.5.1.54); methylenetetrahydrofolate reductase [NAD(P)H] (EC 1.5.1.20). Genes: DW060_05530 (A0A3R6FKT1)
  (6S)-5-methyl-5,6,7,8-tetrahydrofolate + NAD(+) = (6R)-5,10-methylene-5,6,7,8-tetrahydrofolate + NADH + H(+) [RHEA:19821]
Member: formate--tetrahydrofolate ligase (EC 6.3.4.3). Genes: fhs (DW060_02895, A0A415GQ34)
  (6S)-5,6,7,8-tetrahydrofolate + formate + ATP = (6R)-10-formyltetrahydrofolate + ADP + phosphate [RHEA:20221]
Member: methenyltetrahydrofolate cyclohydrolase (EC 3.5.4.9); methylenetetrahydrofolate dehydrogenase (NADP(+)) (EC 1.5.1.5). Genes: folD (DW060_03255, A0A3C0CDL3)
  (6R)-5,10-methenyltetrahydrofolate + H2O = (6R)-10-formyltetrahydrofolate + H(+) [RHEA:23700]
  (6R)-5,10-methylene-5,6,7,8-tetrahydrofolate + NADP(+) = (6R)-5,10-methenyltetrahydrofolate + NADPH [RHEA:22812]
